# Vesicle trafficking > post-Golgi trafficking > vesicle tethering > HOPS/CORVET tethering complexes > component VPS33

Organism: Brassica rapa
Source: MapMan bin assignment (PLAZA 5.0)

Genes assigned to this bin (1):
- BraA09t40237Z

Identifier: 22.3.4.9.4
Parent bin: Vesicle trafficking > post-Golgi trafficking > vesicle tethering > HOPS/CORVET tethering complexes
